Organism: Macaca nemestrina. Proteins placed by automatic annotation (unreviewed entries).

Member: glycerone-phosphate O-acyltransferase (EC 2.3.1.42). Genes: ENSMNEG00000035709.1 (A0A2K6CL07)
  dihydroxyacetone phosphate + an acyl-CoA = a 1-acylglycerone 3-phosphate + CoA [RHEA:17657]
  dihydroxyacetone phosphate + hexadecanoyl-CoA = 1-hexadecanoylglycerone 3-phosphate + CoA [RHEA:40715]
Member: glycerone-phosphate O-acyltransferase (EC 2.3.1.42). Genes: ENSMNEG00000035709.1 (A0A2K6CKZ8)
  dihydroxyacetone phosphate + hexadecanoyl-CoA = 1-hexadecanoylglycerone 3-phosphate + CoA [RHEA:40715]
  dihydroxyacetone phosphate + an acyl-CoA = a 1-acylglycerone 3-phosphate + CoA [RHEA:17657]

Pathway: glycerophospholipid metabolism (membrane lipid metabolism) in Macaca nemestrina.
